# Inward rectifying potassium channel (IKP) (Open rectifier potassium channel protein 1, Ork1, UniProt Q95TX7)

Organism: Drosophila melanogaster

## Function
Background potassium channel. Rectification is dependent on external potassium concentration. Acts as an outwardly rectifying channel but as external potassium levels increase, this is reversed.

## Transport
Potassium: Cardiomyocyte, Cytosol => Extracellular Space; transporter in Cardiomyocyte, Cell Membrane